S-adenosylmethioninamine biosynthesis in Methylobacter tundripaludum SV96

Class: Amine and polyamine biosynthesis. Proteins placed by automatic annotation (unreviewed entries).

Sub-pathway: S-adenosylmethioninamine from S-adenosyl-L-methionine
Step 1 of 1: adenosylmethionine decarboxylase (EC 4.1.1.50). Genes: speD (Mettu_1759, G3IVJ8)
  S-adenosyl-L-methionine + H(+) = S-adenosyl 3-(methylsulfanyl)propylamine + CO2 [RHEA:15981]
